Organism: Desulfovibrio intestinalis. Proteins placed by automatic annotation (unreviewed entries).

Sub-pathway: ADP-L-glycero-beta-D-manno-heptose from D-glycero-beta-D-manno-heptose 7-phosphate
Step 3 of 4: D-glycero-beta-D-manno-heptose 1-phosphate adenylyltransferase (EC 2.7.7.70); D-glycero-beta-D-manno-heptose-7-phosphate kinase (EC 2.7.1.167). Genes: hldE (HNQ38_002087, A0A7W8FHL3)
  D-glycero-beta-D-manno-heptose 1-phosphate + ATP + H(+) = ADP-D-glycero-beta-D-manno-heptose + diphosphate [RHEA:27465]
  D-glycero-beta-D-manno-heptose 7-phosphate + ATP = D-glycero-beta-D-manno-heptose 1,7-bisphosphate + ADP + H(+) [RHEA:27473]
Step 4 of 4: ADP-glyceromanno-heptose 6-epimerase (EC 5.1.3.20). Genes: hldD (HNQ38_002581, A0A7W8C352)
  ADP-D-glycero-beta-D-manno-heptose = ADP-L-glycero-beta-D-manno-heptose [RHEA:17577]

Pathway: ADP-L-glycero-beta-D-manno-heptose biosynthesis (nucleotide-sugar biosynthesis) in Desulfovibrio intestinalis.
